# Carbapenem biosynthesis - Burkholderia oklahomensis EO147
KEGG pathway bok00332
Organism: Burkholderia oklahomensis EO147 (Prokaryotes > Bacteria > Betaproteobacteria > Burkholderia)
The steps and any description are KEGG's general ones. This genome's genes are matched to them by orthology.
Class: Metabolism > Biosynthesis of other secondary metabolites

Carbapenems are broad-spectrum beta-lactam antibiotics, which are often considered as the antibiotics of last resort. A naturally occurring carbapenem, thienamycin, was first discovered in Streptomyces cattleya. This diagram shows how a simple carbapenem, carbapenem-3-carboxylate, is synthesized from malonyl-CoA and pyrroline-5-carboxylate. For structurally complex carbapenems, such as thienamycin, olivanic acid, epi-thienamycin and carbapenems of the OA-6129 group, uncertainty remains about the mechanism and timing for the inversion of the C-5 carbapenam bridgehead, the desaturation of the C-2/C-3 bond and the attachment of the C-2 and C-6 side chains.

## Reactions
  L-Glutamate => L-Glutamyl 5-phosphate. ATP + L-Glutamate <=> ADP + L-Glutamyl 5-phosphate (R00239, EC 2.7.2.11). Catalysed by glutamate 5-kinase: proB (DM82_2667).
  L-Glutamyl 5-phosphate => L-Glutamate 5-semialdehyde. L-Glutamate 5-semialdehyde + Orthophosphate + NADP+ <=> L-Glutamyl 5-phosphate + NADPH + H+ (R03313, EC 1.2.1.41). Catalysed by glutamate-5-semialdehyde dehydrogenase: proA (DM82_2597).
